L-methionine biosynthesis via de novo pathway in Vigna angularis var. angularis

Class: Amino-acid biosynthesis. Proteins placed by automatic annotation (unreviewed entries).

Sub-pathway: L-homoserine from L-aspartate
Step 1 of 3: aspartate kinase (EC 2.7.2.4). Genes: Vigan.11G103300 (VIGAN_11103300, A0A0S3T977)
  L-aspartate + ATP = 4-phospho-L-aspartate + ADP [RHEA:23776]
Step 1 of 3: aspartate kinase (EC 2.7.2.4); homoserine dehydrogenase (EC 1.1.1.3). Genes: Vigan.01G214600 (VIGAN_01214600, A0A0S3R1D5), Vigan.04G433400 (VIGAN_04433400, A0A0S3S1G3)
  L-aspartate + ATP = 4-phospho-L-aspartate + ADP [RHEA:23776]
  L-homoserine + NADP(+) = L-aspartate 4-semialdehyde + NADPH + H(+) [RHEA:15761]
Step 2 of 3: aspartate-semialdehyde dehydrogenase (EC 1.2.1.11). Genes: Vigan.01G012000 (VIGAN_01012000, A0A0S3QWP7)
  L-aspartate 4-semialdehyde + phosphate + NADP(+) = 4-phospho-L-aspartate + NADPH + H(+) [RHEA:24284]
Step 3 of 3: homoserine dehydrogenase (EC 1.1.1.3). Genes: Vigan.05G274300 (VIGAN_05274300, A0A0S3S889)
  L-homoserine + NADP(+) = L-aspartate 4-semialdehyde + NADPH + H(+) [RHEA:15761]

Sub-pathway: L-methionine from L-homocysteine (MetE route)
Step 1 of 1: 5-methyltetrahydropteroyltriglutamate--homocysteine S-methyltransferase (EC 2.1.1.14). Genes: Vigan.04G244100 (VIGAN_04244100, A0A0S3RWJ6), Vigan.11G073400 (VIGAN_11073400, A0A0S3T958)
  5-methyltetrahydropteroyltri-L-glutamate + L-homocysteine = tetrahydropteroyltri-L-glutamate + L-methionine [RHEA:21196]
